Organism: Corynebacterium variabile. Proteins placed by automatic annotation (unreviewed entries).

Other members. Genes: CVAR292_00441 (A0A0X8XUW6)

Pathway: glycosylphosphatidylinositol-anchor biosynthesis (glycolipid biosynthesis) in Corynebacterium variabile.
